Nucleotides in Cupriavidus gilardii CR3
Subsystem of EMBL GEMs Cupriavidus gilardii CR3, a genome-scale metabolic model of Cupriavidus gilardii CR3. It holds 3 reactions and 3 genes.
The model file names no subsystems; reactions are grouped by the subsystem or pathway that their identifiers have in BiGG, VMH, KEGG or MetaCyc, so a group may be only a fragment of its pathway.

1. Adenylate kinase
   CMP + CTP ⇌ 2 CDP  (cytosol)
   Genes: adk

2. Adenylate kinase
   CTP + DCMP ⇌ CDP + DCDP  (cytosol)
   Genes: adk

3. Sulfate adenylyltransferase, EC 2.7.7.4
   ATP + H+ + Sulfate → Adenosine 5'-phosphosulfate + Diphosphate  (cytosol)
   Genes: WP_006577229.1 and FOB47_RS21595